D-alanine biosynthesis in Soehngenia longivitae

Class: Amino-acid biosynthesis. Proteins placed by automatic annotation (unreviewed entries).

Sub-pathway: D-alanine from L-alanine
Step 1 of 1: alanine racemase (EC 5.1.1.1). Genes: alr (E4100_03470, A0A4Z0D8J8)
  L-alanine = D-alanine [RHEA:20249]
